Spermidine biosynthesis in Candidatus Desulfofervidus auxilii

Class: Amine and polyamine biosynthesis. Proteins placed by automatic annotation (unreviewed entries).

Sub-pathway: spermidine from putrescine
Step 1 of 1: spermidine synthase (EC 2.5.1.16). Genes: speE (HS1_000656, A0A7U4QJE5), speE (HS1_001915, A0A7U4TI74)
  S-adenosyl 3-(methylsulfanyl)propylamine + putrescine = S-methyl-5'-thioadenosine + spermidine + H(+) [RHEA:12721]
